Sulfur metabolism in Haemophilus haemolyticus HK386
Subsystem of AGORA2 Haemophilus haemolyticus HK386, a genome-scale metabolic model of Haemophilus haemolyticus HK386, version 2.01. It holds 6 reactions and 10 genes.
Reactions are grouped by the subsystem they have in other AGORA2 strains.

1. S-Alkyl-L-cysteine S-oxide alkyl-sulfenate-lyase (ACOASL)
   S-Alkyl-L-cysteine S-oxide ⇌ 2-aminoacrylic acid + Alkyl sulfenate  (cytoplasm)
   Genes: WP_005645130.1 or HMPREF1053_RS05030

2. thiol-containing-reductant:hydroperoxide oxidoreductase (H2O2OR)
   2 Aryl thiol + Hydroperoxide ⇌ H2O + alcohol + Oxidized thiol-containing reductant (R-S-S-R)  (cytoplasm)
   Genes: WP_005644595.1 or WP_005645124.1

3. S-Methyl-3-phospho-1-thio-D-glycerate phosphohydrolase (MPTGPH)
   H2O + S-Methyl-3-phospho-1-thio-D-glycerate ⇌ H+ + S-Methyl-1-thio-D-glycerate + phosphate  (cytoplasm)
   Genes: HMPREF1053_RS06605 or WP_005644473.1

4. Thiosulfate Sulfurtransferase (THSFST), EC 2.8.1.1
   hydrogen cyanide + thiosulfate(2-) ⇌ H+ + Sulfite + thiocyanate  (cytoplasm)
   Genes: HMPREF1053_RS08045
   MetaNetX MNXR68599

5. Thiosulfate thiol sulfurtransferase (TSULST)
   2 Reduced glutathione + thiosulfate(2-) ⇌ Oxidized glutathione + Hydrogen sulfide + Sulfite  (cytoplasm)
   Genes: WP_005644694.1
   MetaNetX MNXR84885

6. Thioredoxin reductase (EC 1.8.1.9) (TRDRr)
   H+ + NADPH + Oxidized thioredoxin ⇌ NADP+ + Reduced thioredoxin  (cytoplasm)
   Genes: WP_005646388.1 or HMPREF1053_RS02045
   MetaNetX MNXR84310

Genes: WP_005645130.1, HMPREF1053_RS05030, WP_005644595.1, WP_005645124.1, HMPREF1053_RS06605, WP_005644473.1, HMPREF1053_RS08045, WP_005646388.1, HMPREF1053_RS02045, WP_005644694.1